Organism: Trifolium pratense
Source: MapMan bin assignment (PLAZA 5.0)

Genes assigned to this bin (2):
- TPR.G22328
- TPR.G6921

MapMan bin: Amino acid metabolism > degradation > threonine > threonine aldolase
Identifier: 4.2.5.1
Parent bin: Amino acid metabolism > degradation > threonine
